MapMan bin: Protein homeostasis > ubiquitin-proteasome system > 26S proteasome > 19S regulatory particle > non-ATPase components > regulatory component RPN3
Species: Beta vulgaris
Database: MapMan bin assignment (PLAZA 5.0)
Identifier: 19.2.5.2.2.3
Parent bin: Protein homeostasis > ubiquitin-proteasome system > 26S proteasome > 19S regulatory particle > non-ATPase components

Genes assigned to this bin (1):
- EL10Ac1g02123
